Cytoskeleton organisation > plastid movement > WEB1-PMI2 actin filament reorganisation complex > component PMI2
Trochodendron aralioides, MapMan bin assignment (PLAZA 5.0)

Identifier: 20.5.7.2
Parent bin: Cytoskeleton organisation > plastid movement > WEB1-PMI2 actin filament reorganisation complex

Genes assigned to this bin (2):
- TAR426G0001
- TAR535G0011
